Organism: Paracoccus methylarcula. Proteins placed by automatic annotation (unreviewed entries).

Other members. Genes: A7A09_000085 (A0A422R2A6)

Pathway: UDP-alpha-D-xylose biosynthesis (nucleotide-sugar biosynthesis) in Paracoccus methylarcula.
